MapMan bin: Protein homeostasis > ubiquitin-proteasome system > ubiquitin-fold protein conjugation > HUB conjugation > ubiquitin-fold protein (HUB)
Species: Carica papaya
Database: MapMan bin assignment (PLAZA 5.0)
Identifier: 19.2.2.4.1
Parent bin: Protein homeostasis > ubiquitin-proteasome system > ubiquitin-fold protein conjugation > HUB conjugation

Genes assigned to this bin (3):
- Cpa.g.sc3.475
- Cpa.g.sc53.87
- Cpa.g.sc65.3
